Isopentenyl diphosphate biosynthesis via DXP pathway in Pseudotabrizicola algicola

Class: Isoprenoid biosynthesis. Proteins placed by automatic annotation (unreviewed entries).

Sub-pathway: isopentenyl diphosphate from 1-deoxy-D-xylulose 5-phosphate
Step 1 of 6: 1-deoxy-D-xylulose-5-phosphate reductoisomerase (EC 1.1.1.267). Genes: dxr (G3572_02740, A0A6B3RIU1)
  2-C-methyl-D-erythritol 4-phosphate + NADP(+) = 1-deoxy-D-xylulose 5-phosphate + NADPH + H(+) [RHEA:13717]
Step 3 of 6: 4-(cytidine 5'-diphospho)-2-C-methyl-D-erythritol kinase (EC 2.7.1.148). Genes: ispE (G3572_07690, A0A6B3RKY1)
  4-CDP-2-C-methyl-D-erythritol + ATP = 4-CDP-2-C-methyl-D-erythritol 2-phosphate + ADP + H(+) [RHEA:18437]
Step 4 of 6: 2-C-methyl-D-erythritol 2,4-cyclodiphosphate synthase (EC 4.6.1.12); 2-C-methyl-D-erythritol 4-phosphate cytidylyltransferase (EC 2.7.7.60). Genes: ispDF (G3572_02005, A0A6B3RPI4)
  4-CDP-2-C-methyl-D-erythritol 2-phosphate = 2-C-methyl-D-erythritol 2,4-cyclic diphosphate + CMP [RHEA:23864]
  2-C-methyl-D-erythritol 4-phosphate + CTP + H(+) = 4-CDP-2-C-methyl-D-erythritol + diphosphate [RHEA:13429]
Step 5 of 6: (E)-4-hydroxy-3-methylbut-2-enyl-diphosphate synthase (flavodoxin) (EC 1.17.7.3). Genes: ispG (G3572_01480, A0A6B3RP41)
  (2E)-4-hydroxy-3-methylbut-2-enyl diphosphate + oxidized [flavodoxin] + H2O + 2 H(+) = 2-C-methyl-D-erythritol 2,4-cyclic diphosphate + reduced [flavodoxin] [RHEA:43604]
Step 6 of 6: 4-hydroxy-3-methylbut-2-enyl diphosphate reductase (EC 1.17.7.4). Genes: ispH (G3572_06995, A0A6B3RPG4)
  dimethylallyl diphosphate + 2 oxidized [2Fe-2S]-[ferredoxin] + H2O = (2E)-4-hydroxy-3-methylbut-2-enyl diphosphate + 2 reduced [2Fe-2S]-[ferredoxin] + 2 H(+) [RHEA:24825]
  isopentenyl diphosphate + 2 oxidized [2Fe-2S]-[ferredoxin] + H2O = (2E)-4-hydroxy-3-methylbut-2-enyl diphosphate + 2 reduced [2Fe-2S]-[ferredoxin] + 2 H(+) [RHEA:24488]
